Organism: Amygdalobacter indicium CHIC02 1186E3-8, genome GCF_029101565.1 (Clostridia); 1 of 12 orthologous groups of one pathway present.

- MenH, 2-succinyl-6-hydroxy-2,4-cyclohexadiene-1-carboxylate synthase (COG0596; EC 4.2.99.20): PYS61_RS02900 (WP_315572143.1, 303 aa), PYS61_RS06015 (WP_315571597.1, 315 aa)
  5-enolpyruvoyl-6-hydroxy-2-succinyl-cyclohex-3-ene-1-carboxylate = (1R,6R)-6-hydroxy-2-succinyl-cyclohexa-2,4-diene-1-carboxylate + pyruvate
Not found in this genome: MenF (COG1169), MenD (COG1165), MenC (COG1441), MenE/FadK (COG0318), MenB (COG0447), FadM (COG0824), MenA (COG1575), MqnA (COG1427), Add (COG1816), MtnN (COG0775), MqnD (COG2107)

Pathway or system: Menaquinone biosynthesis.
